L-kynurenine degradation in Xanthomonas hortorum pv. vitians

Class: Amino-acid degradation. Proteins placed by automatic annotation (unreviewed entries).

Sub-pathway: L-alanine and anthranilate from L-kynurenine
Step 1 of 1: kynureninase (EC 3.7.1.3). Genes: kynU (CFBP498_36620, A0A6V7EJS3)
  L-kynurenine + H2O = anthranilate + L-alanine + H(+) [RHEA:16813]
  3-hydroxy-L-kynurenine + H2O = 3-hydroxyanthranilate + L-alanine + H(+) [RHEA:25143]
